Type VI secretion system in Thalassomonas viridans XOM25

Genome GCF_000948985.2 (Gammaproteobacteria); 18 of 25 orthologous groups present.

- TssA, Type VI secretion system cap component TssA/VasJ/EvfE, contains ImpA_N domain (COG3515): SG34_RS13470 (WP_044841321.1, 339 aa), SG34_RS15065 (WP_044839216.1, 381 aa), SG34_RS18095 (WP_044837430.1, 370 aa), SG34_RS29375 (WP_044840468.1, 445 aa)
- TssB, Type VI secretion system sheath component TssB/VipA/Hcp2 (COG3516): SG34_RS13465 (WP_044841320.1, 172 aa), SG34_RS15110 (WP_084723933.1, 646 aa), SG34_RS18090 (WP_044837431.1, 168 aa), SG34_RS29365 (WP_044840466.1, 167 aa)
- TssC, Type VI secretion system sheath component TssC/VipB (COG3517): SG34_RS13460 (WP_044841319.1, 496 aa), SG34_RS15110 (WP_084723933.1, 646 aa), SG34_RS18080 (WP_044837433.1, 504 aa), SG34_RS18085 (WP_044837432.1, 497 aa), SG34_RS29355 (WP_044840464.1, 473 aa), SG34_RS29360 (WP_044840465.1, 492 aa)
- TssD, Type VI secretion system tube protein TssD/Hcp (COG3157): SG34_RS07620 (WP_274038569.1, 161 aa), SG34_RS13455 (WP_044841318.1, 160 aa), SG34_RS15105 (WP_053046752.1, 202 aa), SG34_RS18050 (WP_044837437.1, 159 aa), SG34_RS29370 (WP_044840467.1, 176 aa)
- TssE, Type VI secretion system baseplate component TssE (COG3518): SG34_RS13450 (WP_044841361.1, 168 aa), SG34_RS18070 (WP_044837435.1, 163 aa), SG34_RS29350 (WP_044840463.1, 137 aa)
- TssF, Type VI secretion system baseplate component TssF/VasA (COG3519): SG34_RS13445 (WP_044841317.1, 622 aa), SG34_RS15095 (WP_152647242.1, 609 aa), SG34_RS18065 (WP_044837505.1, 610 aa), SG34_RS29345 (WP_161797981.1, 600 aa)
- TssG, Type VI secretion system baseplate component TssG (COG3520): SG34_RS13440 (WP_044841316.1, 336 aa), SG34_RS15090 (WP_044839224.1, 364 aa), SG34_RS18060 (WP_053046477.1, 336 aa), SG34_RS29340 (WP_044840461.1, 328 aa)
- TssI, Type VI secretion system spike component VgrG/TssI (COG3501): SG34_RS13480 (WP_044841323.1, 682 aa), SG34_RS14980 (WP_044840122.1, 1072 aa), SG34_RS18045 (WP_044837438.1, 611 aa), SG34_RS20040 (WP_044836623.1, 270 aa), SG34_RS29275 (WP_053047019.1, 664 aa)
- TssJ, Type VI secretion system outer membrane lipoprotein TssJ/VasD/EvfM/SciN (COG3521): SG34_RS15725 (WP_044839898.1, 161 aa), SG34_RS18125 (WP_044837504.1, 156 aa), SG34_RS29320 (WP_044840458.1, 173 aa)
- TssK, Type VI secretion system baseplate component TssK/ImpJ/VasE (COG3522): SG34_RS15080 (WP_044839222.1, 460 aa), SG34_RS15720 (WP_044839897.1, 445 aa), SG34_RS18120 (WP_044837425.1, 443 aa), SG34_RS29315 (WP_044840457.1, 441 aa)
- TssL, Type VI secretion system membrane component TssL/VasF/DotU (COG3455): SG34_RS15075 (WP_053046751.1, 247 aa), SG34_RS15715 (WP_053046906.1, 444 aa), SG34_RS18115 (WP_044837426.1, 430 aa), SG34_RS29310 (WP_053047021.1, 425 aa)
- TssM, Type VI secretion system membrane component TssM/ImcF/VasK (COG3523): SG34_RS15070 (WP_274038286.1, 1472 aa), SG34_RS15710 (WP_044839895.1, 1154 aa), SG34_RS18110 (WP_044837427.1, 1179 aa), SG34_RS29305 (WP_044840456.1, 1135 aa)
- Fha1, Type VI secretion system component, contains N-terminal FHA domain (COG3456): SG34_RS14670 (WP_044840167.1, 323 aa), SG34_RS15730 (WP_044839899.1, 455 aa), SG34_RS18130 (WP_044837424.1, 435 aa), SG34_RS29325 (WP_044840459.1, 348 aa)
- PAAR, Type VI secretion system tip component, contains N-terminal Pro-Ala-Ala-Arg (PAAR) domain (COG4104): SG34_RS15855 (WP_044840277.1, 91 aa), SG34_RS18025 (WP_044837442.1, 97 aa), SG34_RS25675 (WP_053046605.1, 99 aa), SG34_RS29285 (WP_044840452.1, 99 aa)
- TagF, Type VI secretion system regulator TagF/ImpM/SciT (COG3913): SG34_RS15705 (WP_053046904.1, 231 aa), SG34_RS18105 (WP_044837428.1, 240 aa)
- TagJ, Type VI secretion system component TagJ/ImpE (COG4455): SG34_RS18075 (WP_044837434.1, 266 aa)
- Tai4, Type VI secretion system amidase immunity protein Tai4 (COG6045): SG34_RS11230 (WP_044837915.1, 252 aa)
- Tae4, Type VI secretion system amidase effector protein Tae4 (COG6044): SG34_RS07460 (WP_044836989.1, 168 aa), SG34_RS20950 (WP_044842139.1, 174 aa), SG34_RS30485 (WP_044841576.1, 107 aa)
Not found in this genome: TssN (COG6047), TssO (COG6048), TagO (COG6040), Tsi6 (COG6042), Tsi6 (COG6043), TsiV (COG6046), VasL (COG6041)
